# Lysine degradation - Haliaeetus albicilla (white-tailed eagle)
KEGG pathway hald00310
Organism: Haliaeetus albicilla (white-tailed eagle) (Eukaryotes > Animals > Birds > Accipitriformes)
Derived from the reference map by orthology, which does not show that the pathway is active here.
Class: Metabolism > Amino acid metabolism

## Lysine degradation, lysine => saccharopine => acetoacetyl-CoA (module M00032, partly present)
1. L-Lysine => N6-(L-1,3-Dicarboxypropyl)-L-lysine. N6-(L-1,3-Dicarboxypropyl)-L-lysine + NADP+ + H2O <=> L-Lysine + 2-Oxoglutarate + NADPH + H+ (R00716, EC 1.5.1.8). Catalysed by alpha-aminoadipic semialdehyde synthase: AASS (104319552).
2. N6-(L-1,3-Dicarboxypropyl)-L-lysine <=> L-2-Aminoadipate 6-semialdehyde. N6-(L-1,3-Dicarboxypropyl)-L-lysine + NAD+ + H2O <=> L-Glutamate + L-2-Aminoadipate 6-semialdehyde + NADH + H+ (R02313, EC 1.5.1.9). Catalysed by alpha-aminoadipic semialdehyde synthase: AASS.
3. L-2-Aminoadipate 6-semialdehyde => L-2-Aminoadipate. L-2-Aminoadipate 6-semialdehyde + NAD+ + H2O <=> L-2-Aminoadipate + NADH + H+ (R03102, EC 1.2.1.31). Catalysed by aldehyde dehydrogenase family 7 member A1: ALDH7A1 (104317702). Alternatively: L-2-Aminoadipate 6-semialdehyde + NADP+ + H2O <=> L-2-Aminoadipate + NADPH + H+ (R03103, EC 1.2.1.31). Catalysed by aldehyde dehydrogenase family 7 member A1: ALDH7A1.
4. L-2-Aminoadipate <=> 2-Oxoadipate. L-2-Aminoadipate + 2-Oxoglutarate <=> 2-Oxoadipate + L-Glutamate (R01939, EC 2.6.1.39). Catalysed by kynurenine/2-aminoadipate aminotransferase: AADAT (104322850).
5. 2-Oxoadipate + Enzyme N6-(lipoyl)lysine => [Dihydrolipoyllysine-residue succinyltransferase] S-glutaryldihydrolipoyllysine. 2-Oxoadipate + Enzyme N6-(lipoyl)lysine <=> [Dihydrolipoyllysine-residue succinyltransferase] S-glutaryldihydrolipoyllysine + CO2 (R01940, EC 1.2.4.-). Catalysed by 2-oxoadipate dehydrogenase E1 component: DHTKD1 (104325563). Alternatively: 2-Oxoadipate + Thiamin diphosphate <=> 4-Carboxy-1-hydroxybutyryl-ThPP + CO2 (R13166, EC 1.2.4.-). Catalysed by 2-oxoadipate dehydrogenase E1 component: DHTKD1. Then: 4-Carboxy-1-hydroxybutyryl-ThPP + Enzyme N6-(lipoyl)lysine <=> [Dihydrolipoyllysine-residue succinyltransferase] S-glutaryldihydrolipoyllysine + Thiamin diphosphate (R13167, EC 1.2.4.-). Catalysed by 2-oxoadipate dehydrogenase E1 component: DHTKD1.
6. [Dihydrolipoyllysine-residue succinyltransferase] S-glutaryldihydrolipoyllysine => Glutaryl-CoA. Glutaryl-CoA + Enzyme N6-(dihydrolipoyl)lysine <=> CoA + [Dihydrolipoyllysine-residue succinyltransferase] S-glutaryldihydrolipoyllysine (R02571, EC 2.3.1.61). Catalysed by 2-oxoglutarate dehydrogenase E2 component (dihydrolipoamide succinyltransferase): DLST (104319812).
- Alternative to steps 5-6: 2-Oxoadipate => Glutaryl-CoA. 2-Oxoadipate + CoA + NAD+ <=> Glutaryl-CoA + CO2 + NADH + H+ (R01933, EC 1.2.1.-). Catalysed by dihydrolipoyl dehydrogenase: DLD (104310938); 2-oxoglutarate dehydrogenase E2 component (dihydrolipoamide succinyltransferase): DLST; 2-oxoadipate dehydrogenase E1 component: DHTKD1.
7. New starting compound: Enzyme N6-(dihydrolipoyl)lysine => Enzyme N6-(lipoyl)lysine. Enzyme N6-(dihydrolipoyl)lysine + NAD+ <=> Enzyme N6-(lipoyl)lysine + NADH + H+ (R07618, EC 1.8.1.4). Catalysed by dihydrolipoyl dehydrogenase: DLD.
8. From the product of step 6: Glutaryl-CoA => Crotonoyl-CoA. Reaction R02488. No gene is listed for this step.
9. Crotonoyl-CoA => (S)-3-Hydroxybutanoyl-CoA. (S)-3-Hydroxybutanoyl-CoA <=> Crotonoyl-CoA + H2O (R03026, EC 4.2.1.17). Catalysed by enoyl-CoA hydratase / 3-hydroxyacyl-CoA dehydrogenase / 3,2-trans-enoyl-CoA isomerase: EHHADH (104317864); enoyl-CoA hydratase / long-chain 3-hydroxyacyl-CoA dehydrogenase: HADHA (104318448).
10. (S)-3-Hydroxybutanoyl-CoA <=> Acetoacetyl-CoA. (S)-3-Hydroxybutanoyl-CoA + NAD+ <=> Acetoacetyl-CoA + NADH + H+ (R01975, EC 1.1.1.35). Catalysed by 3-hydroxyacyl-CoA dehydrogenase: HADH (104311456); enoyl-CoA hydratase / 3-hydroxyacyl-CoA dehydrogenase / 3,2-trans-enoyl-CoA isomerase: EHHADH.

## Further reactions
- Acetoacetyl-CoA => Acetyl-CoA. 2 Acetyl-CoA <=> CoA + Acetoacetyl-CoA (R00238, EC 2.3.1.9). Catalysed by acetyl-CoA C-acetyltransferase: ACAT2 (104311399), ACAT1 (104318802).
- Protein lysine => Procollagen 5-hydroxy-L-lysine. Protein lysine + 2-Oxoglutarate + Oxygen <=> Procollagen 5-hydroxy-L-lysine + Succinate + CO2 (R03376, EC 1.14.11.4). Catalysed by procollagen-lysine,2-oxoglutarate 5-dioxygenase 1: PLOD1 (104310670); procollagen-lysine,2-oxoglutarate 5-dioxygenase 2: PLOD2 (104314999).
- Procollagen 5-hydroxy-L-lysine => 5-(D-Galactosyloxy)-L-lysine-procollagen. UDP-alpha-D-galactose + Procollagen 5-hydroxy-L-lysine <=> UDP + 5-(D-Galactosyloxy)-L-lysine-procollagen (R03380, EC 2.4.1.50). Catalysed by collagen beta-1,O-galactosyltransferase: COLGALT2 (104321215).
- L-Hydroxylysine => 5-Phosphooxy-L-lysine. GTP + L-Hydroxylysine <=> GDP + 5-Phosphooxy-L-lysine (R03378, EC 2.7.1.81). Catalysed by hydroxylysine kinase: HYKK (104319401).
- 5-Phosphooxy-L-lysine => L-2-Aminoadipate 6-semialdehyde. 5-Phosphooxy-L-lysine + H2O <=> L-2-Aminoadipate 6-semialdehyde + Ammonia + Orthophosphate (R10270, EC 4.2.3.134). Catalysed by 5-phosphonooxy-L-lysine phospho-lyase: PHYKPL (104314609).
- Protein lysine => Protein N6-methyl-L-lysine. Protein lysine + S-Adenosyl-L-methionine <=> Protein N6-methyl-L-lysine + S-Adenosyl-L-homocysteine (R03875, EC 2.1.1.354, 2.1.1.355, 2.1.1.356, 2.1.1.357, 2.1.1.359, 2.1.1.360, 2.1.1.361, 2.1.1.364, 2.1.1.367, 2.1.1.370, 2.1.1.371). Catalysed by [histone H3]-lysine9 N-methyltransferase (ecotropic virus integration site 1 protein): MECOM (104321016); [histone H3]-lysine4 N-trimethyltransferase ASH1L: ASH1L (104311829); [histone H3]-lysine4 N-trimethyltransferase MLL1: KMT2A (104316581); [histone H3]-lysine4 N-trimethyltransferase MLL3: KMT2C (104310581); [histone H3]-lysine4 N-trimethyltransferase MLL5: KMT2E (104319785); [histone H3]-lysine9 N-trimethyltransferase SUV39H: SUV39H2 (104311858); [histone H3]-lysine9 N-trimethyltransferase EHMT: EHMT1 (104319093); [histone H3]-lysine4 N-trimethyltransferase SETD1: SETD1B (104322588); [histone H3]-lysine36 N-trimethyltransferase: SETD2 (104322327); [histone H3]-lysine36 N-dimethyltransferase NSD2: NSD2 (104317338); [histone H3]-lysine4 N-dimethyltransferase / [histone H3]-lysine27 N-dimethyltransferase: NSD3 (104312472); [histone H3]-lysine4/36 N-trimethyltransferase SMYD: SMYD3 (104313115), SMYD1 (104315319), SMYD2 (104316645); [histone H3]-lysine79 N-trimethyltransferase: DOT1L (104324695); [histone H4]-lysine20 N-methyltransferase SETD8: KMT5A (104310615); [histone H3]-lysine27 N-trimethyltransferase EZH2: 104315060; [histone H3]-lysine4 N-methyltransferase: SETD7 (104311811); [histone H3]-lysine9 N-trimethyltransferase PRDM2: PRDM2 (104325010); [histone H3]-lysine36 N-dimethyltransferase SETMAR: 104322557; [histone H3]-lysine27 N-trimethyltransferase EZH1: EZH1 (104322961); [histone H3]-lysine9 N-trimethyltransferase SETDB2: SETDB2 (104311767); [histone H4]-lysine20 N-methyltransferase PRDM6: PRDM6 (104318949); [histone H3]-lysine9 N-methyltransferase: PRDM16 (104317780).
- Protein N6-methyl-L-lysine => Protein N6,N6-dimethyl-L-lysine. S-Adenosyl-L-methionine + Protein N6-methyl-L-lysine <=> S-Adenosyl-L-homocysteine + Protein N6,N6-dimethyl-L-lysine (R04866, EC 2.1.1.354, 2.1.1.355, 2.1.1.356, 2.1.1.357, 2.1.1.359, 2.1.1.360, 2.1.1.370, 2.1.1.371). Catalysed by [histone H3]-lysine4 N-trimethyltransferase ASH1L: ASH1L; [histone H3]-lysine4 N-trimethyltransferase MLL1: KMT2A; [histone H3]-lysine4 N-trimethyltransferase MLL3: KMT2C; [histone H3]-lysine4 N-trimethyltransferase MLL5: KMT2E; [histone H3]-lysine9 N-trimethyltransferase SUV39H: SUV39H2; [histone H3]-lysine9 N-trimethyltransferase EHMT: EHMT1; [histone H3]-lysine4 N-trimethyltransferase SETD1: SETD1B; [histone H3]-lysine36 N-trimethyltransferase: SETD2; [histone H3]-lysine36 N-dimethyltransferase NSD2: NSD2; [histone H3]-lysine4 N-dimethyltransferase / [histone H3]-lysine27 N-dimethyltransferase: NSD3; [histone H3]-lysine4/36 N-trimethyltransferase SMYD: SMYD3, SMYD1, SMYD2; [histone H3]-lysine79 N-trimethyltransferase: DOT1L; [histone H3]-lysine27 N-trimethyltransferase EZH2: 104315060; [histone H3]-lysine9 N-trimethyltransferase PRDM2: PRDM2; [histone H3]-lysine36 N-dimethyltransferase SETMAR: 104322557; [histone H3]-lysine27 N-trimethyltransferase EZH1: EZH1; [histone H3]-lysine9 N-trimethyltransferase SETDB2: SETDB2.
- Protein N6,N6-dimethyl-L-lysine => Protein N6,N6,N6-trimethyl-L-lysine. S-Adenosyl-L-methionine + Protein N6,N6-dimethyl-L-lysine <=> S-Adenosyl-L-homocysteine + Protein N6,N6,N6-trimethyl-L-lysine (R04867, EC 2.1.1.354, 2.1.1.355, 2.1.1.356, 2.1.1.359, 2.1.1.360, 2.1.1.366). Catalysed by [histone H3]-lysine4 N-trimethyltransferase ASH1L: ASH1L; [histone H3]-lysine4 N-trimethyltransferase MLL1: KMT2A; [histone H3]-lysine4 N-trimethyltransferase MLL3: KMT2C; [histone H3]-lysine4 N-trimethyltransferase MLL5: KMT2E; [histone H3]-lysine9 N-trimethyltransferase SUV39H: SUV39H2; [histone H3]-lysine9 N-trimethyltransferase EHMT: EHMT1; [histone H3]-N6,N6-dimethyl-lysine9 N-methyltransferase: SETDB1 (104312868); [histone H3]-lysine4 N-trimethyltransferase SETD1: SETD1B; [histone H3]-lysine36 N-trimethyltransferase: SETD2; [histone H3]-lysine36 N-dimethyltransferase NSD2: NSD2; [histone H3]-lysine4 N-dimethyltransferase / [histone H3]-lysine27 N-dimethyltransferase: NSD3; [histone H3]-lysine4/36 N-trimethyltransferase SMYD: SMYD3, SMYD1, SMYD2; [histone H3]-lysine79 N-trimethyltransferase: DOT1L; [histone H3]-lysine27 N-trimethyltransferase EZH2: 104315060; [histone H3]-lysine9 N-trimethyltransferase PRDM2: PRDM2; [histone H3]-lysine27 N-trimethyltransferase EZH1: EZH1; [histone H3]-lysine9 N-trimethyltransferase SETDB2: SETDB2.
- N6,N6,N6-Trimethyl-L-lysine => (3S)-3-Hydroxy-N6,N6,N6-trimethyl-L-lysine. N6,N6,N6-Trimethyl-L-lysine + 2-Oxoglutarate + Oxygen <=> (3S)-3-Hydroxy-N6,N6,N6-trimethyl-L-lysine + Succinate + CO2 (R03451, EC 1.14.11.8). Catalysed by trimethyllysine dioxygenase: TMLHE (104322286).
- 4-Trimethylammoniobutanal => 4-Trimethylammoniobutanoate. 4-Trimethylammoniobutanal + NAD+ + H2O <=> 4-Trimethylammoniobutanoate + NADH + H+ (R03283, EC 1.2.1.3, 1.2.1.47). Catalysed by aldehyde dehydrogenase (NAD+): ALDH2 (104317070); aldehyde dehydrogenase family 9 member A1: ALDH9A1 (104316564); aldehyde dehydrogenase family 7 member A1: ALDH7A1.
- 4-Trimethylammoniobutanoate => Carnitine. 4-Trimethylammoniobutanoate + 2-Oxoglutarate + Oxygen <=> Carnitine + Succinate + CO2 (R02397, EC 1.14.11.1). Catalysed by gamma-butyrobetaine dioxygenase: BBOX1 (104320167).

## Compounds on the reference map, across all species
Acetyl-CoA; 2-Oxoglutarate; Glycine; Succinate; L-Lysine; Thiamin diphosphate; Butanoyl-CoA; Acetoacetate; 2-Oxoadipate; Acetoacetyl-CoA; L-Pipecolate; 5-Aminopentanoate; N6-(L-1,3-Dicarboxypropyl)-L-lysine; (S)-2,3,4,5-Tetrahydropyridine-2-carboxylate; Carnitine; Glutarate; Glutaryl-CoA; D-Lysine; Crotonoyl-CoA; L-2-Aminoadipate; 5-Aminopentanamide; (R)-2-Hydroxyglutarate; (3S)-3,6-Diaminohexanoate; (S)-3-Hydroxybutanoyl-CoA; 4-Trimethylammoniobutanal; 4-Trimethylammoniobutanoate; (3S,5S)-3,5-Diaminohexanoate; Procollagen 5-hydroxy-L-lysine; (3S)-3-Hydroxy-N6,N6,N6-trimethyl-L-lysine; Cadaverine; Protein lysine; N6-Acetyl-L-lysine; 5-Acetamidopentanoate; (S)-2-Hydroxyglutarate; 6-Amino-2-oxohexanoate; 5-Oxopentanoate; 5-Phosphooxy-L-lysine; (S)-5-Amino-3-oxohexanoic acid; N6,N6,N6-Trimethyl-L-lysine; D-Lysopine; L-2-Aminoadipate 6-semialdehyde; Delta1-Piperideine-2-carboxylate; 5-(D-Galactosyloxy)-L-lysine-procollagen; (2R,5S)-2,5-Diaminohexanoate; L-3-Aminobutyryl-CoA; Protein N6-methyl-L-lysine; Protein N6,N6-dimethyl-L-lysine; Protein N6,N6,N6-trimethyl-L-lysine; 6-Acetamido-2-oxohexanoate; 2-Amino-5-oxohexanoate; [Dihydrolipoyllysine-residue succinyltransferase] S-glutaryldihydrolipoyllysine; 5-Aminopentanal; Enzyme N6-(lipoyl)lysine; Enzyme N6-(dihydrolipoyl)lysine; L-Hydroxylysine; 4-Carboxy-1-hydroxybutyryl-ThPP

## Related pathways
- Citrate cycle (TCA cycle); Biotin metabolism
